Organism: Petunia axillaris
Source: PlantRegMap (part 3 of 3)
Method: promoter scan with the factor's binding motif, no further support

Genes with the motif in their promoter, continued:
Peaxi162Scf00645g00018, Peaxi162Scf00848g00317, Peaxi162Scf00135g00149, Peaxi162Scf01061g00008, Peaxi162Scf00047g01312, Peaxi162Scf00579g00319, Peaxi162Scf00154g00026, Peaxi162Scf00941g00044, Peaxi162Scf01530g00041, Peaxi162Scf00074g00636, Peaxi162Scf01060g00011, Peaxi162Scf01213g00004, Peaxi162Scf00266g00081, Peaxi162Scf00481g00048, Peaxi162Scf00467g00920, Peaxi162Scf00390g00329, Peaxi162Scf00311g00022, Peaxi162Scf00825g00235, Peaxi162Scf00789g00110, Peaxi162Scf00624g00914, Peaxi162Scf00073g00133, Peaxi162Scf00635g00621, Peaxi162Scf00943g00015, Peaxi162Scf00130g00016, Peaxi162Scf00316g00517,
Peaxi162Scf00049g02512, Peaxi162Scf00897g00114, Peaxi162Scf00274g00311, Peaxi162Scf00040g00315, Peaxi162Scf00321g00008, Peaxi162Scf01312g00009, Peaxi162Scf00374g00033, Peaxi162Scf00944g00032, Peaxi162Scf00810g00008, Peaxi162Scf00092g00336, Peaxi162Scf01256g00011, Peaxi162Scf00377g00829, Peaxi162Scf00538g00122, Peaxi162Scf00129g00735, Peaxi162Scf00296g00116, Peaxi162Scf00744g00019, Peaxi162Scf00015g00627, Peaxi162Scf01000g00019, Peaxi162Scf00025g02313, Peaxi162Scf00254g00012, Peaxi162Scf00045g00031, Peaxi162Scf00558g00316, Peaxi162Scf00445g00011, Peaxi162Scf00429g00082, Peaxi162Scf00007g00811,
Peaxi162Scf00742g00028, Peaxi162Scf00408g00712, Peaxi162Scf00498g00525, Peaxi162Scf00086g00432, Peaxi162Scf00714g00427, Peaxi162Scf00047g00219, Peaxi162Scf00053g02317, Peaxi162Scf00075g01320, Peaxi162Scf01560g00004, Peaxi162Scf00259g00213, Peaxi162Scf00475g00418, Peaxi162Scf00003g00245, Peaxi162Scf00328g00127, Peaxi162Scf01415g00032, Peaxi162Scf00140g10018, Peaxi162Scf00269g00079, Peaxi162Scf00604g00005, Peaxi162Scf00352g00210, Peaxi162Scf00067g00103, Peaxi162Scf03648g00022, Peaxi162Scf00259g00104, Peaxi162Scf00152g00723, Peaxi162Scf00526g00718, Peaxi162Scf00015g00043, Peaxi162Scf00390g00014,
Peaxi162Scf00684g00565, Peaxi162Scf00309g00812, Peaxi162Scf01022g00330, Peaxi162Scf01087g00001, Peaxi162Scf01038g00005, Peaxi162Scf00013g00007, Peaxi162Scf00147g01111, Peaxi162Scf00237g00041, Peaxi162Scf00415g00213, Peaxi162Scf00074g00630, Peaxi162Scf00224g00820, Peaxi162Scf00798g00027, Peaxi162Scf00253g01319, Peaxi162Scf00809g00418, Peaxi162Scf00322g01516, Peaxi162Scf01164g00024, Peaxi162Scf00081g00111, Peaxi162Scf00944g00017, Peaxi162Scf01211g00010, Peaxi162Scf00074g00547, Peaxi162Scf00024g00041, Peaxi162Scf00338g00522, Peaxi162Scf00390g00086, Peaxi162Scf00146g00320, Peaxi162Scf00463g00017,
Peaxi162Scf00209g00937, Peaxi162Scf00041g01737, Peaxi162Scf00006g04218, Peaxi162Scf00119g00015, Peaxi162Scf00045g01020, Peaxi162Scf00548g00223, Peaxi162Scf00083g00204, Peaxi162Scf00194g00934, Peaxi162Scf00450g00127, Peaxi162Scf00276g01016, Peaxi162Scf00092g00152, Peaxi162Scf00088g00156, Peaxi162Scf00015g00136, Peaxi162Scf00270g00108, Peaxi162Scf00062g00418, Peaxi162Scf00210g00153, Peaxi162Scf00048g00194, Peaxi162Scf00357g00114, Peaxi162Scf00010g00517, Peaxi162Scf00226g00714, Peaxi162Scf00020g00076, Peaxi162Scf01216g00064, Peaxi162Scf00128g01137, Peaxi162Scf00420g00233, Peaxi162Scf00045g00131,
Peaxi162Scf00010g00373, Peaxi162Scf00966g00117, Peaxi162Scf00271g00133, Peaxi162Scf00000g00214, Peaxi162Scf00120g00519, Peaxi162Scf00021g00523, Peaxi162Scf00351g00051, Peaxi162Scf00574g00011, Peaxi162Scf00740g00017, Peaxi162Scf00732g00028, Peaxi162Scf00003g03942, Peaxi162Scf00094g01715, Peaxi162Scf00066g00115, Peaxi162Scf00254g00041, Peaxi162Scf00128g00645, Peaxi162Scf00683g10026, Peaxi162Scf00421g00418, Peaxi162Scf00205g00820, Peaxi162Scf00218g00166, Peaxi162Scf00071g01115, Peaxi162Scf00699g00521, Peaxi162Scf00084g00915, Peaxi162Scf00129g01225, Peaxi162Scf00158g00103, Peaxi162Scf01012g00121,
Peaxi162Scf00019g00037, Peaxi162Scf00382g00219, Peaxi162Scf00986g00225, Peaxi162Scf00288g01016, Peaxi162Scf00438g00624, Peaxi162Scf00136g01912, Peaxi162Scf00366g00123, Peaxi162Scf00740g00543, Peaxi162Scf00398g00717, Peaxi162Scf00550g00444, Peaxi162Scf00439g00091, Peaxi162Scf00744g00360, Peaxi162Scf03258g00007, Peaxi162Scf00136g00622, Peaxi162Scf00021g00218, Peaxi162Scf00419g00024, Peaxi162Scf00525g00411, Peaxi162Scf00525g00819, Peaxi162Scf00057g00011, Peaxi162Scf00191g00212, Peaxi162Scf00025g02825, Peaxi162Scf00047g00009, Peaxi162Scf00692g00520, Peaxi162Scf00038g01234, Peaxi162Scf00045g02027,
Peaxi162Scf00174g00223, Peaxi162Scf00252g00221, Peaxi162Scf00608g00317, Peaxi162Scf01419g00115, Peaxi162Scf00056g00123, Peaxi162Scf00386g00511, Peaxi162Scf00360g00813, Peaxi162Scf00691g00318, Peaxi162Scf00151g00022, Peaxi162Scf00003g00267, Peaxi162Scf00014g00412, Peaxi162Scf00311g01420, Peaxi162Scf00179g00536, Peaxi162Scf00933g00023, Peaxi162Scf00004g04520, Peaxi162Scf00208g00185, Peaxi162Scf00783g00018, Peaxi162Scf00128g01227, Peaxi162Scf00003g00149, Peaxi162Scf00038g00722, Peaxi162Scf00310g00525, Peaxi162Scf00129g00940, Peaxi162Scf00173g00068, Peaxi162Scf00071g00635, Peaxi162Scf01838g00019,
Peaxi162Scf00129g00042, Peaxi162Scf00286t00001, Peaxi162Scf00652g00418, Peaxi162Scf00832g10019, Peaxi162Scf00751g00316, Peaxi162Scf00061g00093, Peaxi162Scf00037g00122, Peaxi162Scf00045g00139, Peaxi162Scf00176g01638, Peaxi162Scf00154g00613, Peaxi162Scf00040g00020, Peaxi162Scf00042g02411, Peaxi162Scf00064g01525, Peaxi162Scf00253g01410, Peaxi162Scf00108t00071, Peaxi162Scf00894g00027, Peaxi162Scf00763g00046, Peaxi162Scf00035g02520, Peaxi162Scf00560g00126, Peaxi162Scf01120g00002, Peaxi162Scf00215g00032, Peaxi162Scf01876g00003, Peaxi162Scf00750g00057, Peaxi162Scf00209g00845, Peaxi162Scf00016g02249,
Peaxi162Scf00403g00088, Peaxi162Scf00096g01526, Peaxi162Scf00424g00043, Peaxi162Scf00323g00616, Peaxi162Scf00121g00414, Peaxi162Scf01078g00032, Peaxi162Scf00050g00214, Peaxi162Scf00147g00710, Peaxi162Scf00154g00517, Peaxi162Scf00993g00338, Peaxi162Scf00450g00875, Peaxi162Scf00763g00428, Peaxi162Scf00095g00213, Peaxi162Scf00201g00082, Peaxi162Scf00016g02810, Peaxi162Scf02256g00001, Peaxi162Scf00074g00543, Peaxi162Scf00365g00043, Peaxi162Scf00528g00119, Peaxi162Scf00033g00261, Peaxi162Scf00096g00129, Peaxi162Scf00238g00131, Peaxi162Scf00114g00001, Peaxi162Scf00231g01116, Peaxi162Scf00357g00724,
Peaxi162Scf00004g02316, Peaxi162Scf00064g00017, Peaxi162Scf00739g00320, Peaxi162Scf00353g00001, Peaxi162Scf00944g00011, Peaxi162Scf00188g01019, Peaxi162Scf00130g00726, Peaxi162Scf00064g01327, Peaxi162Scf00159g01112, Peaxi162Scf00047g01929, Peaxi162Scf00420g00847, Peaxi162Scf00001g00252, Peaxi162Scf00338g00627, Peaxi162Scf00328g01215, Peaxi162Scf00016g01032, Peaxi162Scf00064g00059, Peaxi162Scf00309g00620, Peaxi162Scf00448g00049, Peaxi162Scf00265g00714, Peaxi162Scf00504g00017, Peaxi162Scf00111g01327, Peaxi162Scf03783g00001, Peaxi162Scf00673g00033, Peaxi162Scf00897g00015, Peaxi162Scf00102g01512,
Peaxi162Scf00153g00217, Peaxi162Scf00861g00323, Peaxi162Scf00006g00507, Peaxi162Scf00003g02427, Peaxi162Scf00016g00211, Peaxi162Scf00006g00525, Peaxi162Scf00003g04832, Peaxi162Scf00362g01035, Peaxi162Scf00015g00942, Peaxi162Scf00394g00426, Peaxi162Scf00027g00311, Peaxi162Scf00110g00912, Peaxi162Scf00064g00135, Peaxi162Scf00218g02111, Peaxi162Scf00781g00049, Peaxi162Scf01305g00039, Peaxi162Scf00128g00033, Peaxi162Scf00177g00512, Peaxi162Scf00192g01612, Peaxi162Scf00081g00189, Peaxi162Scf00116g00510, Peaxi162Scf00554g00067, Peaxi162Scf00209g00130, Peaxi162Scf00942g00021, Peaxi162Scf00126t00041,
Peaxi162Scf00519g00028, Peaxi162Scf00480g00813, Peaxi162Scf00273g00512, Peaxi162Scf00015g02810, Peaxi162Scf01240g00006, Peaxi162Scf00222g00246, Peaxi162Scf00589g00417, Peaxi162Scf00314g00838, Peaxi162Scf00246g00811, Peaxi162Scf00434g00727, Peaxi162Scf00002g00717, Peaxi162Scf01261g00138, Peaxi162Scf00003g04919, Peaxi162Scf00132g00062, Peaxi162Scf00845g00118, Peaxi162Scf00010g00344, Peaxi162Scf00341g00515, Peaxi162Scf00882g00024, Peaxi162Scf00547g00081, Peaxi162Scf00247g00005, Peaxi162Scf00047g00239, Peaxi162Scf00345g01028, Peaxi162Scf00039g00429, Peaxi162Scf00025g00152, Peaxi162Scf00128g01033,
Peaxi162Scf00128g01523, Peaxi162Scf00095g00413, Peaxi162Scf01419g00122, Peaxi162Scf00732g00043, Peaxi162Scf00263g00927, Peaxi162Scf00362g00137, Peaxi162Scf00493g00316, Peaxi162Scf00247g00320, Peaxi162Scf00128g00134, Peaxi162Scf00780g00017, Peaxi162Scf00007g01418, Peaxi162Scf00802g00236, Peaxi162Scf00825g00231, Peaxi162Scf00154g00814, Peaxi162Scf00166g00643, Peaxi162Scf00673g00126, Peaxi162Scf00207g01213, Peaxi162Scf00237g01210, Peaxi162Scf00077g00109, Peaxi162Scf01452g00006, Peaxi162Scf00025g00138, Peaxi162Scf00105g01010, Peaxi162Scf00523g00062, Peaxi162Scf00159g00034, Peaxi162Scf00039g00093,
Peaxi162Scf00127g00146, Peaxi162Scf00540g00037, Peaxi162Scf00173g00611, Peaxi162Scf00122g00098, Peaxi162Scf00342t00520, Peaxi162Scf00062g00716, Peaxi162Scf00132g00240, Peaxi162Scf01150g00022, Peaxi162Scf00066g00168, Peaxi162Scf00074g01625, Peaxi162Scf00140g00021, Peaxi162Scf00081g01010, Peaxi162Scf00016g03019, Peaxi162Scf01372g00048, Peaxi162Scf00798g00113, Peaxi162Scf00023g02531, Peaxi162Scf00362g00643, Peaxi162Scf00083g01924, Peaxi162Scf00206g01013, Peaxi162Scf00444g00236, Peaxi162Scf00700g00239, Peaxi162Scf00207g01050, Peaxi162Scf00383g00092, Peaxi162Scf00105g00077, Peaxi162Scf00837g00517,
Peaxi162Scf00000g00397, Peaxi162Scf00205g00039, Peaxi162Scf00185g00816, Peaxi162Scf00381g00038, Peaxi162Scf00151g00610, Peaxi162Scf00165g01517, Peaxi162Scf00968g00212, Peaxi162Scf00071g00429, Peaxi162Scf00111g01012, Peaxi162Scf00281g00082, Peaxi162Scf00038g01034, Peaxi162Scf00170g00413, Peaxi162Scf00585g00110, Peaxi162Scf01216g00047, Peaxi162Scf00816g00023, Peaxi162Scf00152g00711, Peaxi162Scf01018g00016, Peaxi162Scf00538g00314, Peaxi162Scf00990g00016, Peaxi162Scf00461g00116, Peaxi162Scf00089g00635, Peaxi162Scf00706g00124, Peaxi162Scf00230g00029, Peaxi162Scf00094g01917, Peaxi162Scf00451g00217,
Peaxi162Scf00964g00144, Peaxi162Scf00085g00099, Peaxi162Scf00530g00824, Peaxi162Scf00716g00428, Peaxi162Scf00066g00072, Peaxi162Scf00066g00427, Peaxi162Scf00818g00014, Peaxi162Scf00420g00087, Peaxi162Scf00027g02616, Peaxi162Scf00405g00171, Peaxi162Scf01097g00111, Peaxi162Scf00213g01416, Peaxi162Scf00342t00530, Peaxi162Scf01141g00126, Peaxi162Scf00002g05421, Peaxi162Scf00017g02835, Peaxi162Scf00007g01417, Peaxi162Scf00286g00338, Peaxi162Scf01184g00135, Peaxi162Scf00191g00113, Peaxi162Scf00284g00818, Peaxi162Scf00382g00824, Peaxi162Scf00001g00402, Peaxi162Scf01200g00027, Peaxi162Scf00089g00515,
Peaxi162Scf00074g00019, Peaxi162Scf00119g01015, Peaxi162Scf00047g01532, Peaxi162Scf00086g00196, Peaxi162Scf00366g00029, Peaxi162Scf00114g00035, Peaxi162Scf00222g00238, Peaxi162Scf00136g00086, Peaxi162Scf00449g00821, Peaxi162Scf00040g00314, Peaxi162Scf00006g00386, Peaxi162Scf00460g00085, Peaxi162Scf00003t00241, Peaxi162Scf00231g00330, Peaxi162Scf00572g00216, Peaxi162Scf00535g00738, Peaxi162Scf01446g00004, Peaxi162Scf00515g00521, Peaxi162Scf00192g01212, Peaxi162Scf00200g00051, Peaxi162Scf00763g00212, Peaxi162Scf00207g01238, Peaxi162Scf00145g01313, Peaxi162Scf00647g00129, Peaxi162Scf00360g00102,
Peaxi162Scf00001g00026, Peaxi162Scf00198g00411, Peaxi162Scf00016g02023, Peaxi162Scf00420g00243, Peaxi162Scf00002g00529, Peaxi162Scf00342t00046, Peaxi162Scf00836g00218, Peaxi162Scf00169g00316, Peaxi162Scf00549g00022, Peaxi162Scf00209g00714, Peaxi162Scf00528g00121, Peaxi162Scf00007g00223, Peaxi162Scf00013g00082, Peaxi162Scf00036g01918, Peaxi162Scf00354g00048, Peaxi162Scf00132g00521, Peaxi162Scf00753g00336, Peaxi162Scf00783g00216, Peaxi162Scf00001g10213, Peaxi162Scf00186g01312, Peaxi162Scf00517g00428, Peaxi162Scf00525g00025, Peaxi162Scf00011g00744, Peaxi162Scf00150g00711, Peaxi162Scf00013g01122,
Peaxi162Scf00404g00079, Peaxi162Scf00032g03115, Peaxi162Scf00296g00721, Peaxi162Scf00071g01043, Peaxi162Scf00047g00228, Peaxi162Scf00017g02914, Peaxi162Scf00873g00113, Peaxi162Scf01329g00020, Peaxi162Scf00029g00012, Peaxi162Scf00191g00123, Peaxi162Scf01149g00213, Peaxi162Scf01021g00124, Peaxi162Scf01313g00119, Peaxi162Scf00889g00110, Peaxi162Scf00410g00019, Peaxi162Scf00434g00052, Peaxi162Scf01066g00015, Peaxi162Scf00842g00331, Peaxi162Scf00920g00012, Peaxi162Scf00570g00049, Peaxi162Scf00111g00008, Peaxi162Scf00684g00584, Peaxi162Scf48856t00001, Peaxi162Scf00588g01112, Peaxi162Scf00166g00641,
Peaxi162Scf00262g00025, Peaxi162Scf00708g00211, Peaxi162Scf00367g00092, Peaxi162Scf00400g00314, Peaxi162Scf00103g00097, Peaxi162Scf00037g00925, Peaxi162Scf00392g00730, Peaxi162Scf00005g05112, Peaxi162Scf00394g00718, Peaxi162Scf00054g00186, Peaxi162Scf00007g00033, Peaxi162Scf00013g00140, Peaxi162Scf01343g00112, Peaxi162Scf00384g00027, Peaxi162Scf01391g00216, Peaxi162Scf00071g01413, Peaxi162Scf00207g00139, Peaxi162Scf00413g00068, Peaxi162Scf00017g02823, Peaxi162Scf00017g02019, Peaxi162Scf00011g00014, Peaxi162Scf00288g00045, Peaxi162Scf00001g00525, Peaxi162Scf00170g00819, Peaxi162Scf00601t00001,
Peaxi162Scf00342g00036, Peaxi162Scf00181g00124, Peaxi162Scf00183g00218, Peaxi162Scf00145g01529, Peaxi162Scf00323g00935, Peaxi162Scf00360g00101, Peaxi162Scf00589g00418, Peaxi162Scf00202g00089, Peaxi162Scf00431t00031, Peaxi162Scf00355g00112, Peaxi162Scf00165g00146, Peaxi162Scf00074g01720, Peaxi162Scf00105g00616, Peaxi162Scf00066g00134, Peaxi162Scf00101g00114, Peaxi162Scf00356g00079, Peaxi162Scf00404g00221, Peaxi162Scf00195g01214, Peaxi162Scf00128g00937, Peaxi162Scf00078g00341, Peaxi162Scf00086g00096, Peaxi162Scf00089g01530, Peaxi162Scf00193g00721, Peaxi162Scf00131g00129, Peaxi162Scf00235g00010,
Peaxi162Scf00136g00623, Peaxi162Scf00338g00218, Peaxi162Scf00020g00814, Peaxi162Scf00186g00015, Peaxi162Scf00192g00719, Peaxi162Scf00938t00011, Peaxi162Scf00611g00218, Peaxi162Scf00035g00292, Peaxi162Scf00447g00091, Peaxi162Scf00074g00624, Peaxi162Scf00783g00122, Peaxi162Scf00688g00362, Peaxi162Scf00784g00049, Peaxi162Scf00020g01526, Peaxi162Scf00116g00214, Peaxi162Scf00815g00349, Peaxi162Scf00201g00023, Peaxi162Scf00500g00714, Peaxi162Scf00399g00041, Peaxi162Scf00409g00220, Peaxi162Scf00870g00003, Peaxi162Scf00740g00551, Peaxi162Scf00004g02629, Peaxi162Scf00597g00047, Peaxi162Scf00005g05117,
Peaxi162Scf00264g00089, Peaxi162Scf00385g00018, Peaxi162Scf00375g00035, Peaxi162Scf00473g00101, Peaxi162Scf00618g00066, Peaxi162Scf00045g01323, Peaxi162Scf00016g03464, Peaxi162Scf00376t00021, Peaxi162Scf00176g01310, Peaxi162Scf00474g00610, Peaxi162Scf00197g00045, Peaxi162Scf00244g00111, Peaxi162Scf00045g01932, Peaxi162Scf00065g00077, Peaxi162Scf00012g01926, Peaxi162Scf00336g00087, Peaxi162Scf00025g02322, Peaxi162Scf00038g00154, Peaxi162Scf00065g00041, Peaxi162Scf00231g00251, Peaxi162Scf01026g00243, Peaxi162Scf00329g00938, Peaxi162Scf00101g00813, Peaxi162Scf00699g00323, Peaxi162Scf00976g00029,
Peaxi162Scf00802g00014, Peaxi162Scf00006g00715, Peaxi162Scf00263g00417, Peaxi162Scf00196g00612, Peaxi162Scf00526g00821, Peaxi162Scf01039g00019, Peaxi162Scf00314g00744, Peaxi162Scf00014g01720, Peaxi162Scf00475g00024, Peaxi162Scf00094g00116, Peaxi162Scf00031g00822, Peaxi162Scf00016g00829, Peaxi162Scf00385g00039, Peaxi162Scf00032g00413, Peaxi162Scf00900g00110, Peaxi162Scf00225g00017, Peaxi162Scf00119g00126, Peaxi162Scf00362g00940, Peaxi162Scf00386g00110, Peaxi162Scf00174g00101, Peaxi162Scf00123g01014, Peaxi162Scf00853g00214, Peaxi162Scf00918g00026, Peaxi162Scf00073g01115, Peaxi162Scf00193g00730,
Peaxi162Scf00408g00034, Peaxi162Scf00662g00021, Peaxi162Scf00125g00210, Peaxi162Scf00119g00710, Peaxi162Scf00317g00017, Peaxi162Scf00153g00816, Peaxi162Scf00086g01511, Peaxi162Scf00116g00113, Peaxi162Scf00770g00115, Peaxi162Scf00673g00025, Peaxi162Scf00016g03243, Peaxi162Scf00825g00416, Peaxi162Scf00265g00015, Peaxi162Scf00546g00007, Peaxi162Scf00234g00513, Peaxi162Scf00485g01217, Peaxi162Scf00621g00413, Peaxi162Scf00342t00516, Peaxi162Scf00024g01820, Peaxi162Scf00065g01511, Peaxi162Scf00029g02519, Peaxi162Scf00066g00613, Peaxi162Scf00104g01210, Peaxi162Scf00840g00009, Peaxi162Scf00479g00033,
Peaxi162Scf00136g01811, Peaxi162Scf00091g00063, Peaxi162Scf00069g00214, Peaxi162Scf00128g00449, Peaxi162Scf00038g01322, Peaxi162Scf00321g00041, Peaxi162Scf00068g02117, Peaxi162Scf00004g00237, Peaxi162Scf00065g00002, Peaxi162Scf00324g00088, Peaxi162Scf00311g00081, Peaxi162Scf00273g00320, Peaxi162Scf00081g02111, Peaxi162Scf00012g00336, Peaxi162Scf01234g00005, Peaxi162Scf00070g10021, Peaxi162Scf00074g01135, Peaxi162Scf00690g00213, Peaxi162Scf00409g00421, Peaxi162Scf00700g00333, Peaxi162Scf00173g00511, Peaxi162Scf00066g01518, Peaxi162Scf01424g00013, Peaxi162Scf01039g00135, Peaxi162Scf00457g00054,
Peaxi162Scf00559g00213, Peaxi162Scf01073g00116, Peaxi162Scf00246g01118, Peaxi162Scf00714g00617, Peaxi162Scf00013g01114, Peaxi162Scf00135g01413, Peaxi162Scf00264g00837, Peaxi162Scf00183g00711, Peaxi162Scf00376g00211, Peaxi162Scf00346g00315, Peaxi162Scf00342g00025, Peaxi162Scf01826g00015, Peaxi162Scf00192g00217, Peaxi162Scf00016g02334, Peaxi162Scf00332g00758, Peaxi162Scf00194g00220, Peaxi162Scf00788g00022, Peaxi162Scf00020g02131, Peaxi162Scf00074g01024, Peaxi162Scf00198g00124, Peaxi162Scf00394g00716, Peaxi162Scf00658g00212, Peaxi162Scf00776g00027, Peaxi162Scf00061g00227, Peaxi162Scf00009g00162,
Peaxi162Scf00235g00321, Peaxi162Scf00603g00007, Peaxi162Scf00206g00710, Peaxi162Scf00126g00120, Peaxi162Scf00406g00316, Peaxi162Scf00406g00008, Peaxi162Scf00779g00412, Peaxi162Scf00107g02024, Peaxi162Scf00390g00538, Peaxi162Scf00120g00213, Peaxi162Scf00780g00043, Peaxi162Scf00282g00128, Peaxi162Scf00673g00111, Peaxi162Scf00017g03254, Peaxi162Scf01590g00001, Peaxi162Scf00498g00620, Peaxi162Scf00367g00520, Peaxi162Scf00027g02615, Peaxi162Scf00652g00215, Peaxi162Scf00571g00529, Peaxi162Scf00189g00510, Peaxi162Scf00288g00005, Peaxi162Scf00626g00416, Peaxi162Scf00057g10141, Peaxi162Scf00141g00133,
Peaxi162Scf00406g01118, Peaxi162Scf00055g00018, Peaxi162Scf00104g01626, Peaxi162Scf00232g00530, Peaxi162Scf00025g02821, Peaxi162Scf00740g00562, Peaxi162Scf00227g00720, Peaxi162Scf00037g00333, Peaxi162Scf00151g00820, Peaxi162Scf00362g00102, Peaxi162Scf01216g00039, Peaxi162Scf00130g00326, Peaxi162Scf00130g00929, Peaxi162Scf00544g00512, Peaxi162Scf00047g00229, Peaxi162Scf00207g00339, Peaxi162Scf00408g00021, Peaxi162Scf00005g00443, Peaxi162Scf00270g00824, Peaxi162Scf00017g02228, Peaxi162Scf00688g00024, Peaxi162Scf00179g00119, Peaxi162Scf01096g00005, Peaxi162Scf00372g01313, Peaxi162Scf00608g00058,
Peaxi162Scf00170g00816, Peaxi162Scf00023g00112, Peaxi162Scf00156g00311, Peaxi162Scf00916g00131, Peaxi162Scf00855g00029, Peaxi162Scf00845g00022, Peaxi162Scf00103g00811, Peaxi162Scf00679g00213, Peaxi162Scf00780g01011, Peaxi162Scf00012g01429, Peaxi162Scf00437g00320, Peaxi162Scf00246g00812, Peaxi162Scf00211g00232, Peaxi162Scf01248g00420, Peaxi162Scf00286g00018, Peaxi162Scf00016g01634, Peaxi162Scf00795g00039, Peaxi162Scf00024g01711, Peaxi162Scf00440g00015, Peaxi162Scf00906g00213, Peaxi162Scf00848t00001, Peaxi162Scf00026g00915, Peaxi162Scf00915g00122, Peaxi162Scf00949g00112, Peaxi162Scf00020g00194,
Peaxi162Scf00788g00114, Peaxi162Scf00392g00414, Peaxi162Scf00027t00331, Peaxi162Scf00753g00008, Peaxi162Scf00286g00719, Peaxi162Scf00281g00313, Peaxi162Scf00953g00032, Peaxi162Scf00169g01812, Peaxi162Scf00875g00037, Peaxi162Scf00121g02441, Peaxi162Scf00476g00627, Peaxi162Scf00469g00312, Peaxi162Scf00462g00028, Peaxi162Scf00351g00322, Peaxi162Scf00183g00717, Peaxi162Scf00975t00011, Peaxi162Scf00362g11100, Peaxi162Scf00241g00023, Peaxi162Scf00285g00512, Peaxi162Scf00082g01311, Peaxi162Scf00763g00229, Peaxi162Scf00038g00247, Peaxi162Scf00103g01310, Peaxi162Scf00112g01217, Peaxi162Scf00442g00526,
Peaxi162Scf00241g00416, Peaxi162Scf00461g00112, Peaxi162Scf00481g00322, Peaxi162Scf00655g00122, Peaxi162Scf00182g00119, Peaxi162Scf00031g02716, Peaxi162Scf01242g00032, Peaxi162Scf00007g00023, Peaxi162Scf00527g00311, Peaxi162Scf01038g00146, Peaxi162Scf00893g00013, Peaxi162Scf00110g00197, Peaxi162Scf00271g00832, Peaxi162Scf00817g00119, Peaxi162Scf00463g00127, Peaxi162Scf00069g00003, Peaxi162Scf00057g00084, Peaxi162Scf00818g00019, Peaxi162Scf00270g00422, Peaxi162Scf00062g00138, Peaxi162Scf00503g00419, Peaxi162Scf00016g02336, Peaxi162Scf00597g00516, Peaxi162Scf00939g00215, Peaxi162Scf00652g00017,
Peaxi162Scf00845g00224, Peaxi162Scf00002g05423, Peaxi162Scf00015g00241, Peaxi162Scf00643g00323, Peaxi162Scf00047g00732, Peaxi162Scf00064g01426, Peaxi162Scf00194t00061, Peaxi162Scf00328g00022, Peaxi162Scf00287g00196, Peaxi162Scf00342g01331, Peaxi162Scf00658g00842, Peaxi162Scf00611g00411, Peaxi162Scf00517g00062, Peaxi162Scf00375g00811, Peaxi162Scf00550g00429, Peaxi162Scf00417g00054, Peaxi162Scf00725g00056, Peaxi162Scf00428g00417, Peaxi162Scf00060g01411, Peaxi162Scf01105g00015, Peaxi162Scf00520g00217, Peaxi162Scf00604g00010, Peaxi162Scf00560g00218, Peaxi162Scf00441g00015, Peaxi162Scf00003g03239,
Peaxi162Scf00068g02417, Peaxi162Scf01517g00134, Peaxi162Scf00169g00220, Peaxi162Scf00437g00326, Peaxi162Scf00038g01145, Peaxi162Scf00096g00826, Peaxi162Scf00016g00732, Peaxi162Scf00558g00317, Peaxi162Scf00412g00086, Peaxi162Scf00635g00714, Peaxi162Scf00304g00414, Peaxi162Scf01141g00035, Peaxi162Scf00395g00717, Peaxi162Scf00017g00315, Peaxi162Scf00388g00011, Peaxi162Scf00451g00821, Peaxi162Scf00392g00045, Peaxi162Scf02754g10013, Peaxi162Scf01012g00011, Peaxi162Scf00171g00341, Peaxi162Scf00226g00716, Peaxi162Scf00673g00018, Peaxi162Scf00128g00454, Peaxi162Scf00264g00010, Peaxi162Scf00083g01925,
Peaxi162Scf01248g00421, Peaxi162Scf00541g00118, Peaxi162Scf01004g00013, Peaxi162Scf00546g00021, Peaxi162Scf00010g00374, Peaxi162Scf00017g02338, Peaxi162Scf00235g00418, Peaxi162Scf00441g00413, Peaxi162Scf00228g00019, Peaxi162Scf00385g00010, Peaxi162Scf00342t00051, Peaxi162Scf00178g00613, Peaxi162Scf00439g00084, Peaxi162Scf68011g00001, Peaxi162Scf00498g00431, Peaxi162Scf00270g00417, Peaxi162Scf00175g00423, Peaxi162Scf00516g00670, Peaxi162Scf00226g00002, Peaxi162Scf00553g00627, Peaxi162Scf00012g01921, Peaxi162Scf00546g00534, Peaxi162Scf01290g00017, Peaxi162Scf00055t00061, Peaxi162Scf00075g00009,
Peaxi162Scf00550g00530, Peaxi162Scf00423g00816, Peaxi162Scf01015g00113, Peaxi162Scf00165g01519, Peaxi162Scf00011g00742, Peaxi162Scf00366g00630, Peaxi162Scf00095g00061, Peaxi162Scf00016g01956, Peaxi162Scf00780g00005, Peaxi162Scf00450g00417, Peaxi162Scf00495g00049, Peaxi162Scf00170g00129, Peaxi162Scf00228g00912, Peaxi162Scf00003g05365, Peaxi162Scf00217g00025, Peaxi162Scf00012g02522, Peaxi162Scf00600g00024, Peaxi162Scf00061g00027, Peaxi162Scf00001g00054, Peaxi162Scf00030g01716, Peaxi162Scf00141g00081, Peaxi162Scf00367g00519, Peaxi162Scf00231g01017, Peaxi162Scf00071g00918, Peaxi162Scf00057g00623,
Peaxi162Scf00295g00014, Peaxi162Scf00271g00048, Peaxi162Scf00802g00235, Peaxi162Scf00282g00225, Peaxi162Scf00011g00271, Peaxi162Scf00398g00058, Peaxi162Scf00017g00318, Peaxi162Scf00089g00334, Peaxi162Scf00016g00034, Peaxi162Scf01260g00021, Peaxi162Scf00130g00826, Peaxi162Scf00198g00098, Peaxi162Scf00114g00812, Peaxi162Scf00163g00011, Peaxi162Scf00017g00072, Peaxi162Scf00455t00091, Peaxi162Scf00345g01013, Peaxi162Scf00627g00008, Peaxi162Scf00001g03324, Peaxi162Scf00281g00079, Peaxi162Scf00263g00033, Peaxi162Scf00146g01316, Peaxi162Scf00024g00271, Peaxi162Scf00171g00094, Peaxi162Scf00015g02216,
Peaxi162Scf00201t00031, Peaxi162Scf00089g01810

Regulon: Peaxi162Scf00618g00058 targets
